DNA damage response > nucleotide excision repair (NER) > global genome nucleotide excision repair (GG-NER) > UV-damaged DNA-binding protein (UV-DDB) heterodimer
Selaginella moellendorffii, MapMan bin assignment (PLAZA 5.0)

Identifier: 14.6.1.3
Parent bin: DNA damage response > nucleotide excision repair (NER) > global genome nucleotide excision repair (GG-NER)
Child terms with annotated genes: DNA damage response > nucleotide excision repair (NER) > global genome nucleotide excision repair (GG-NER) > UV-damaged DNA-binding protein (UV-DDB) heterodimer > ubiquitination complex adapter component DDB1 (1); DNA damage response > nucleotide excision repair (NER) > global genome nucleotide excision repair (GG-NER) > UV-damaged DNA-binding protein (UV-DDB) heterodimer > component DDB2 (1)

DNA damage response > nucleotide excision repair (NER) > global genome nucleotide excision repair (GG-NER) > UV-damaged DNA-binding protein (UV-DDB) heterodimer > ubiquitination complex adapter component DDB1 (1):
- SMO119G0053

DNA damage response > nucleotide excision repair (NER) > global genome nucleotide excision repair (GG-NER) > UV-damaged DNA-binding protein (UV-DDB) heterodimer > component DDB2 (1):
SMO200G0225
